Osmoregulated periplasmic glucan (OPG) biosynthesis in Gemmobacter lutimaris

Class: Glycan metabolism. Proteins placed by automatic annotation (unreviewed entries).

Other members. Genes: D2N39_19835 (A0A398BSB7)
